Organism: Physcomitrium patens
Source: MapMan bin assignment (MapMan 3, cosmoss V1.6)

Genes assigned to this bin (115):
Pp1s53_244V6.1, Pp1s27_92V6.1, Pp1s194_128V6.2, Pp1s157_51V6.2, Pp1s131_30V6.1, Pp1s114_202V6.1, Pp1s141_30V6.1, Pp1s157_51V6.1, Pp1s49_270V6.1, Pp1s177_28V6.5, Pp1s120_27V6.2, Pp1s31_233V6.3, Pp1s177_28V6.4, Pp1s169_158V6.1, Pp1s323_19V6.1, Pp1s66_154V6.1, Pp1s139_11V6.1, Pp1s259_86V6.1, Pp1s1_661V6.2, Pp1s317_48V6.3, Pp1s66_155V6.2, Pp1s66_157V6.2, Pp1s157_51V6.3, Pp1s450_22V6.1, Pp1s334_84V6.1,
Pp1s51_338V6.1, Pp1s177_28V6.1, Pp1s441_14V6.1, Pp1s66_157V6.1, Pp1s304_37V6.1, Pp1s104_157V6.2, Pp1s33_96V6.1, Pp1s212_1V6.1, Pp1s35_49V6.1, Pp1s2_354V6.3, Pp1s198_22V6.1, Pp1s457_19V6.2, Pp1s104_157V6.1, Pp1s141_128V6.1, Pp1s33_65V6.7, Pp1s194_128V6.1, Pp1s2_354V6.2, Pp1s33_65V6.5, Pp1s23_107V6.1, Pp1s120_28V6.1, Pp1s30_178V6.1, Pp1s177_28V6.3, Pp1s9_169V6.1, Pp1s371_32V6.2, Pp1s226_41V6.1,
Pp1s1781_2V6.1, Pp1s14_181V6.1, Pp1s307_8V6.2, Pp1s18_302V6.1, Pp1s61_8V6.1, Pp1s33_65V6.4, Pp1s1_661V6.1, Pp1s67_50V6.1, Pp1s273_14V6.3, Pp1s317_48V6.1, Pp1s197_93V6.2, Pp1s22_206V6.1, Pp1s8_282V6.1, Pp1s131_32V6.1, Pp1s190_8V6.1, Pp1s68_227V6.1, Pp1s88_1V6.2, Pp1s246_3V6.1, Pp1s88_1V6.1, Pp1s307_6V6.1, Pp1s120_29V6.1, Pp1s61_116V6.1, Pp1s197_93V6.3, Pp1s2_354V6.1, Pp1s371_32V6.1,
Pp1s114_80V6.1, Pp1s134_169V6.1, Pp1s55_31V6.1, Pp1s69_127V6.1, Pp1s68_185V6.1, Pp1s177_28V6.2, Pp1s195_8V6.2, Pp1s273_14V6.1, Pp1s45_55V6.1, Pp1s535_6V6.1, Pp1s60_124V6.1, Pp1s33_65V6.6, Pp1s31_233V6.1, Pp1s273_14V6.2, Pp1s33_65V6.1, Pp1s1_661V6.3, Pp1s180_12V6.1, Pp1s120_27V6.1, Pp1s197_93V6.1, Pp1s33_65V6.3, Pp1s450_17V6.1, Pp1s33_65V6.2, Pp1s2_649V6.1, Pp1s85_147V6.2, Pp1s247_41V6.1,
Pp1s66_155V6.1, Pp1s195_8V6.1, Pp1s307_8V6.1, Pp1s53_244V6.2, Pp1s365_31V6.1, Pp1s317_48V6.2, Pp1s263_3V6.1, Pp1s85_147V6.1, Pp1s209_52V6.1, Pp1s457_19V6.1, Pp1s131_34V6.1, Pp1s45_96V6.1, Pp1s177_61V6.1, Pp1s51_289V6.1, Pp1s450_1V6.1

Further genes annotated to more specific terms (5):
Pp1s180_53V6.1, Pp1s180_53V6.2, Pp1s180_53V6.3, Pp1s180_53V6.4, Pp1s180_53V6.5

MapMan bin: minor CHO metabolism > others
Identifier: 3.5
Parent bin: minor CHO metabolism
Child terms with annotated genes: minor CHO metabolism > others > Xylose isomerase (5)
